Protein modification > phosphorylation (part 2 of 2)
Oryza sativa ssp. indica, MapMan bin assignment (PLAZA 5.0)

Identifier: 18.4
Parent bin: Protein modification
Child terms with annotated genes: Protein modification > phosphorylation > TKL protein kinase superfamily (732); Protein modification > phosphorylation > protein kinase (CDC7) (1); Protein modification > phosphorylation > protein kinase (Haspin) (1); Protein modification > phosphorylation > bifunctional protein kinase and mRNA endoribonuclease (IRE) (1); Protein modification > phosphorylation > protein kinase (NAK) (4); Protein modification > phosphorylation > protein kinase (NEK) (5); Protein modification > phosphorylation > protein kinase (SCY1) (1); Protein modification > phosphorylation > protein kinase (TTK) (1); Protein modification > phosphorylation > protein kinase (ULK) (4); Protein modification > phosphorylation > protein kinase (VPS15) (1); Protein modification > phosphorylation > protein kinase (WEE) (1); Protein modification > phosphorylation > STE protein kinase superfamily (45); Protein modification > phosphorylation > protein kinase (TLK) (1); Protein modification > phosphorylation > atypical protein kinase (RIO) (2); Protein modification > phosphorylation > atypical protein kinase (ABC1) (15); Protein modification > phosphorylation > bifunctional cGMP-dependent protein kinase and phosphatase (PKG) (1); Protein modification > phosphorylation > protein tyrosine phosphatase (PTP) superfamily (8); Protein modification > phosphorylation > protein serine/threonine phosphatase superfamily (99); Protein modification > phosphorylation > protein aspartate phosphatase superfamily (16); Protein modification > phosphorylation > protein dual-specifity phosphatase families (8); Protein modification > phosphorylation > CMGC protein kinase superfamily (68); Protein modification > phosphorylation > CK protein kinase superfamily (15); Protein modification > phosphorylation > CAMK protein kinase superfamily (84); Protein modification > phosphorylation > AGC protein kinase superfamily (27); Protein modification > phosphorylation > protein kinase (Aurora) (2); Protein modification > phosphorylation > protein kinase (BUB) (1); Protein modification > phosphorylation > protein kinase (BUD32) (1)

Protein modification > phosphorylation > TKL protein kinase superfamily, continued:
OsR498G1018800400.01, OsR498G1018872900.01, OsR498G1018985300.01, OsR498G1019036800.01, OsR498G1019085800.01, OsR498G1019094500.01, OsR498G1019095800.01, OsR498G1019125100.01, OsR498G1019140600.01, OsR498G1019141000.01, OsR498G1019196900.01, OsR498G1019232500.01, OsR498G1119278800.01, OsR498G1119297100.01, OsR498G1119298800.01, OsR498G1119338800.01, OsR498G1119371300.01, OsR498G1119373100.01, OsR498G1119488900.01, OsR498G1119489300.01, OsR498G1119489500.01, OsR498G1119491700.01, OsR498G1119492700.01, OsR498G1119493500.01, OsR498G1119494700.01,
OsR498G1119494900.01, OsR498G1119496700.01, OsR498G1119496900.01, OsR498G1119551000.01, OsR498G1119598200.01, OsR498G1119599000.01, OsR498G1119612600.01, OsR498G1119613600.01, OsR498G1119642300.01, OsR498G1119643300.01, OsR498G1119656400.01, OsR498G1119660500.01, OsR498G1119698900.01, OsR498G1119716500.01, OsR498G1119760200.01, OsR498G1119797800.01, OsR498G1119876500.01, OsR498G1119905500.01, OsR498G1120029400.01, OsR498G1120059500.01, OsR498G1120341600.01, OsR498G1120344600.01, OsR498G1120345600.01, OsR498G1120347400.01, OsR498G1120348700.01,
OsR498G1120353500.01, OsR498G1120370600.01, OsR498G1120381200.01, OsR498G1120383600.01, OsR498G1120384800.01, OsR498G1120384900.01, OsR498G1120470500.01, OsR498G1120487000.01, OsR498G1120488200.01, OsR498G1120488700.01, OsR498G1120524900.01, OsR498G1120550600.01, OsR498G1120557200.01, OsR498G1120559200.01, OsR498G1120740500.01, OsR498G1120741700.01, OsR498G1120743300.01, OsR498G1120745500.01, OsR498G1120745900.01, OsR498G1120746600.01, OsR498G1120747000.01, OsR498G1120747200.01, OsR498G1120747600.01, OsR498G1120749400.01, OsR498G1120756400.01,
OsR498G1120759300.01, OsR498G1220789200.01, OsR498G1220798800.01, OsR498G1220804500.01, OsR498G1220806200.01, OsR498G1220824700.01, OsR498G1220880500.01, OsR498G1221004600.01, OsR498G1221041100.01, OsR498G1221046200.01, OsR498G1221050600.01, OsR498G1221109900.01, OsR498G1221171100.01, OsR498G1221252200.01, OsR498G1221593100.01, OsR498G1221872900.01, OsR498G1221884500.01, OsR498G1221922000.01, OsR498G1222027100.01, OsR498G1222032500.01, OsR498G1222069500.01, OsR498G1222079800.01, OsR498G1222080200.01, OsR498G1222080600.01, OsR498G1222102900.01,
OsR498G1222103900.01, OsR498G1222104100.01, OsR498G1222104500.01, OsR498G1222125700.01, OsR498G1222161300.01, OsR498G1222162300.01, OsR498G1222177600.01

Protein modification > phosphorylation > protein kinase (CDC7) (1):
- OsR498G1019206100.01

Protein modification > phosphorylation > protein kinase (Haspin) (1):
- OsR498G0714828800.01

Protein modification > phosphorylation > bifunctional protein kinase and mRNA endoribonuclease (IRE) (1):
- OsR498G0714268500.01

Protein modification > phosphorylation > protein kinase (NAK) (4):
- OsR498G0204217300.01
- OsR498G0916776000.01
- OsR498G0917291800.01
- OsR498G0916904200.01

Protein modification > phosphorylation > protein kinase (NEK) (5):
- OsR498G0102391800.01
- OsR498G0713618700.01
- OsR498G0306621200.01
- OsR498G0204210800.01
- OsR498G0510929300.01

Protein modification > phosphorylation > protein kinase (SCY1) (1):
OsR498G0101542500.01

Protein modification > phosphorylation > protein kinase (TTK) (1):
- OsR498G0306887900.01

Protein modification > phosphorylation > protein kinase (ULK) (4):
OsR498G0100587800.01, OsR498G0305141900.01, OsR498G0305644000.01, OsR498G1221451200.01

Protein modification > phosphorylation > protein kinase (VPS15) (1):
- OsR498G0204936400.01

Protein modification > phosphorylation > protein kinase (WEE) (1):
OsR498G0202916600.01

Protein modification > phosphorylation > STE protein kinase superfamily (45):
OsR498G0306923500.01, OsR498G0917329300.01, OsR498G0408615000.01, OsR498G0409066400.01, OsR498G1019051100.01, OsR498G0204480400.01, OsR498G0101832600.01, OsR498G0612365700.01, OsR498G0305741500.01, OsR498G0204906600.01, OsR498G0611754900.01, OsR498G0511283000.01, OsR498G0307065100.01, OsR498G0816100400.01, OsR498G1119591700.01, OsR498G0611756100.01, OsR498G0203087100.01, OsR498G0305621000.01, OsR498G0203569900.01, OsR498G1220847300.01, OsR498G0612401000.01, OsR498G0204841300.01, OsR498G0204108200.01, OsR498G0714647100.01, OsR498G0305485800.01,
OsR498G0204841500.01, OsR498G0204501800.01, OsR498G0101095500.01, OsR498G0204919500.01, OsR498G0305114700.01, OsR498G0509579900.01, OsR498G0306787500.01, OsR498G0713419000.01, OsR498G0511282400.01, OsR498G1119318200.01, OsR498G0714612300.01, OsR498G0714392600.01, OsR498G0101831600.01, OsR498G1220997400.01, OsR498G0409429000.01, OsR498G1119462200.01, OsR498G0101829500.01, OsR498G0611626200.01, OsR498G0713644600.01, OsR498G0307097600.01

Protein modification > phosphorylation > protein kinase (TLK) (1):
- OsR498G0307052200.01

Protein modification > phosphorylation > atypical protein kinase (RIO) (2):
- OsR498G0102485400.01
- OsR498G0713568900.01

Protein modification > phosphorylation > atypical protein kinase (ABC1) (15):
- OsR498G1119619600.01
- OsR498G1120330300.01
- OsR498G0409353700.01
- OsR498G0613255000.01
- OsR498G0714565000.01
- OsR498G0916833700.01
- OsR498G0205006800.01
- OsR498G0100800300.01
- OsR498G0510496300.01
- OsR498G0306867200.01
- OsR498G0714229400.01
- OsR498G0409428400.01
- OsR498G0204166100.01
- OsR498G0713821600.01
- OsR498G0204969400.01

Protein modification > phosphorylation > bifunctional cGMP-dependent protein kinase and phosphatase (PKG) (1):
- OsR498G0203419100.01

Protein modification > phosphorylation > protein tyrosine phosphatase (PTP) superfamily (8):
OsR498G0204846400.01, OsR498G1221413100.01, OsR498G1119519800.01, OsR498G1221016000.01, OsR498G0916769500.01, OsR498G1221033800.01, OsR498G0611833100.01, OsR498G0816600800.01

Protein modification > phosphorylation > protein serine/threonine phosphatase superfamily (99):
- OsR498G0100264200.01
- OsR498G0100727600.01
- OsR498G0100861600.01
- OsR498G0100904600.01
- OsR498G0101108400.01
- OsR498G0101409500.01
- OsR498G0101474500.01
- OsR498G0101683700.01
- OsR498G0101802300.01
- OsR498G0102325500.01
- OsR498G0102789600.01
- OsR498G0202977900.01
- OsR498G0203090900.01
- OsR498G0203135000.01
- OsR498G0203225400.01
- OsR498G0203247900.01
- OsR498G0203248800.01
- OsR498G0203347900.01
- OsR498G0203782000.01
- OsR498G0204138000.01
- OsR498G0204550600.01
- OsR498G0204571900.01
- OsR498G0205020200.01
- OsR498G0305193500.01
- OsR498G0305290200.01
- OsR498G0305432300.01
- OsR498G0305643500.01
- OsR498G0305645600.01
- OsR498G0305670300.01
- OsR498G0305739300.01
- OsR498G0305771800.01
- OsR498G0306030300.01
- OsR498G0306105100.01
- OsR498G0306665600.01
- OsR498G0306806200.01
- OsR498G0307086600.01
- OsR498G0307234100.01
- OsR498G0307290000.01
- OsR498G0307319500.01
- OsR498G0307356300.01
- OsR498G0408083400.01
- OsR498G0408494800.01
- OsR498G0408665200.01
- OsR498G0408675800.01
- OsR498G0408787800.01
- OsR498G0409256200.01
- OsR498G0409426000.01
- OsR498G0509589700.01
- OsR498G0509680700.01
- OsR498G0509723500.01
- OsR498G0509740100.01
- OsR498G0509774100.01
- OsR498G0509853800.01
- OsR498G0509982500.01
- OsR498G0510639400.01
- OsR498G0510979800.01
- OsR498G0511316100.01
- OsR498G0511375800.01
- OsR498G0511428000.01
- OsR498G0511446600.01
- OsR498G0611677000.01
- OsR498G0611718800.01
- OsR498G0612202300.01
- OsR498G0612664000.01
- OsR498G0612664400.01
- OsR498G0612775700.01
- OsR498G0612814100.01
- OsR498G0612881900.01
- OsR498G0613075200.01
- OsR498G0613244800.01
- OsR498G0613310200.01
- OsR498G0713401800.01
- OsR498G0713984000.01
- OsR498G0714392000.01
- OsR498G0714591800.01
- OsR498G0715004500.01
- OsR498G0815094200.01
- OsR498G0816232300.01
- OsR498G0816399200.01
- OsR498G0916826000.01
- OsR498G0916928500.01
- OsR498G0917159900.01
- OsR498G0917364300.01
- OsR498G0917618800.01
- OsR498G0917889800.01
- OsR498G0917942600.01
- OsR498G1018639800.01
- OsR498G1018704300.01
- OsR498G1018900500.01
- OsR498G1019118900.01
- OsR498G1019131700.01
- OsR498G1119301500.01
- OsR498G1119687300.01
- OsR498G1119742100.01
- OsR498G1119930100.01
- OsR498G1220808500.01
- OsR498G1221088800.01
- OsR498G1221945900.01
- OsR498G1222118200.01

Protein modification > phosphorylation > protein aspartate phosphatase superfamily (16):
OsR498G0101586100.01, OsR498G0511007500.01, OsR498G1120234600.01, OsR498G0509983000.01, OsR498G0102273800.01, OsR498G0408949500.01, OsR498G0102436000.01, OsR498G0510766100.01, OsR498G0713381900.01, OsR498G0101710000.01, OsR498G0713726900.01, OsR498G0102368200.01, OsR498G0611493700.01, OsR498G0511173100.01, OsR498G0307370400.01, OsR498G0204395100.01

Protein modification > phosphorylation > protein dual-specifity phosphatase families (8):
OsR498G0100779100.01, OsR498G1119382800.01, OsR498G0204663500.01, OsR498G0509606000.01, OsR498G0612227400.01, OsR498G0101031000.01, OsR498G0100897100.01, OsR498G1220893400.01

Protein modification > phosphorylation > CMGC protein kinase superfamily (68):
- OsR498G0511355000.01
- OsR498G1019094300.01
- OsR498G0204608000.01
- OsR498G1119688900.01
- OsR498G0202873300.01
- OsR498G0611646000.01
- OsR498G0816229000.01
- OsR498G0511410500.01
- OsR498G0102292600.01
- OsR498G0305945000.01
- OsR498G0714693400.01
- OsR498G0612721100.01
- OsR498G0306944200.01
- OsR498G0511007800.01
- OsR498G0306910800.01
- OsR498G0307094500.01
- OsR498G0510773500.01
- OsR498G1222189600.01
- OsR498G0101587800.01
- OsR498G0511051300.01
- OsR498G0102507600.01
- OsR498G0204253300.01
- OsR498G0511392300.01
- OsR498G0714275700.01
- OsR498G0305096900.01
- OsR498G0102619200.01
- OsR498G0305126900.01
- OsR498G1019210100.01
- OsR498G0202972400.01
- OsR498G0101709700.01
- OsR498G0511289600.01
- OsR498G0101443500.01
- OsR498G0305716200.01
- OsR498G0612552700.01
- OsR498G0307046900.01
- OsR498G0307348800.01
- OsR498G0917924800.01
- OsR498G0714922100.01
- OsR498G0204600900.01
- OsR498G0714350500.01
- OsR498G0815061000.01
- OsR498G0307088600.01
- OsR498G0100728700.01
- OsR498G0305432000.01
- OsR498G0307365500.01
- OsR498G1119793700.01
- OsR498G0509679200.01
- OsR498G0816453300.01
- OsR498G0509991200.01
- OsR498G0100356100.01
- OsR498G0408798300.01
- OsR498G0815225900.01
- OsR498G0100559700.01
- OsR498G0613281300.01
- OsR498G1019259600.01
- OsR498G0100374600.01
- OsR498G0101636800.01
- OsR498G0102734300.01
- OsR498G0713403200.01
- OsR498G1019060000.01
- OsR498G0613249300.01
- OsR498G0611512100.01
- OsR498G0102273300.01
- OsR498G0409227400.01
- OsR498G0203300400.01
- OsR498G0509721500.01
- OsR498G0100962700.01
- OsR498G0204120100.01

Protein modification > phosphorylation > CK protein kinase superfamily (15):
OsR498G0307192700.01 OsR498G0101367300.01 OsR498G0101862300.01 OsR498G0204985500.01 OsR498G0203416700.01 OsR498G0102073700.01 OsR498G0100345600.01 OsR498G0511448400.01 OsR498G0101979400.01 OsR498G1018899100.01 OsR498G0408888200.01 OsR498G0204338900.01 OsR498G0509961600.01 OsR498G0100481100.01 OsR498G0713600100.01

Protein modification > phosphorylation > CAMK protein kinase superfamily (84):
- OsR498G0100377100.01
- OsR498G0100377600.01
- OsR498G0100720500.01
- OsR498G0101185600.01
- OsR498G0101423200.01
- OsR498G0101565900.01
- OsR498G0101599100.01
- OsR498G0102036200.01
- OsR498G0102036600.01
- OsR498G0102178300.01
- OsR498G0102242100.01
- OsR498G0102270900.01
- OsR498G0102413500.01
- OsR498G0102593400.01
- OsR498G0202882700.01
- OsR498G0203015000.01
- OsR498G0204092600.01
- OsR498G0204350900.01
- OsR498G0204551100.01
- OsR498G0204976400.01
- OsR498G0205053100.01
- OsR498G0305158600.01
- OsR498G0305164700.01
- OsR498G0305728500.01
- OsR498G0305831100.01
- OsR498G0305910600.01
- OsR498G0306008700.01
- OsR498G0306085400.01
- OsR498G0306549800.01
- OsR498G0306829300.01
- OsR498G0306914200.01
- OsR498G0307099900.01
- OsR498G0307176900.01
- OsR498G0307178600.01
- OsR498G0307247900.01
- OsR498G0408401400.01
- OsR498G0408479400.01
- OsR498G0408595100.01
- OsR498G0408901300.01
- OsR498G0409166900.01
- OsR498G0409538500.01
- OsR498G0509691000.01
- OsR498G0510529300.01
- OsR498G0510903400.01
- OsR498G0511008400.01
- OsR498G0511039200.01
- OsR498G0511082800.01
- OsR498G0511087600.01
- OsR498G0511090200.01
- OsR498G0511175300.01
- OsR498G0511231600.01
- OsR498G0511422000.01
- OsR498G0611553400.01
- OsR498G0612909400.01
- OsR498G0613299500.01
- OsR498G0713566200.01
- OsR498G0713681500.01
- OsR498G0714087400.01
- OsR498G0714421000.01
- OsR498G0714598000.01
- OsR498G0714768800.01
- OsR498G0714774900.01
- OsR498G0714839200.01
- OsR498G0714955800.01
- OsR498G0714992600.01
- OsR498G0816176500.01
- OsR498G0816337100.01
- OsR498G0816552000.01
- OsR498G0917464200.01
- OsR498G0917465900.01
- OsR498G0917648000.01
- OsR498G0917793800.01
- OsR498G1019025000.01
- OsR498G1019112100.01
- OsR498G1019209600.01
- OsR498G1119315600.01
- OsR498G1119382300.01
- OsR498G1220822800.01
- OsR498G1220889700.01
- OsR498G1220892900.01
- OsR498G1221021400.01
- OsR498G1221156900.01
- OsR498G1221633300.01
- OsR498G1221987400.01

Protein modification > phosphorylation > AGC protein kinase superfamily (27):
OsR498G0917718500.01, OsR498G0204682900.01, OsR498G0714963900.01, OsR498G1222131900.01, OsR498G1018898700.01, OsR498G0204441700.01, OsR498G0100488900.01, OsR498G0510107900.01, OsR498G0305593900.01, OsR498G0100292200.01, OsR498G1119277300.01, OsR498G1221602400.01, OsR498G0305890800.01, OsR498G0408802200.01, OsR498G0100249400.01, OsR498G0306916400.01, OsR498G0612170400.01, OsR498G0408003600.01, OsR498G1222101900.01, OsR498G0917686300.01, OsR498G0409018300.01, OsR498G0916850600.01, OsR498G0511165600.01, OsR498G1019201900.01, OsR498G1221346100.01,
OsR498G0102422600.01, OsR498G0408519000.01

Protein modification > phosphorylation > protein kinase (Aurora) (2):
OsR498G0100313200.01, OsR498G0307101900.01

Protein modification > phosphorylation > protein kinase (BUB) (1):
OsR498G0714394700.01

Protein modification > phosphorylation > protein kinase (BUD32) (1):
OsR498G1018746100.01
